MapMan bin: External stimuli response > pathogen > effector-triggered immunity (ETI) network > RIN4-RPM1 immune signalling > RIN4-regulatory factor (GCN4)
Species: Triticum aestivum
Database: MapMan bin assignment (PLAZA 5.0)
Identifier: 26.9.2.2.4
Parent bin: External stimuli response > pathogen > effector-triggered immunity (ETI) network > RIN4-RPM1 immune signalling

Genes assigned to this bin (5):
- LOC123062524 (ABC transporter F family member 4)
- LOC123071343 (ABC transporter F family member 4)
- LOC123079679 (ABC transporter F family member 4)
- LOC123146240 (ABC transporter F family member 4)
- LOC123183146 (ABC transporter F family member 4)
